Teichoic acid biosynthesis - Corynebacterium callunae
KEGG pathway ccn00552
Organism: Corynebacterium callunae (Prokaryotes > Bacteria > Actinomycetota > Corynebacterium)
Derived from the reference map by orthology, which does not show that the pathway is active here.
Class: Metabolism > Glycan biosynthesis and metabolism

[Reactions]
- di-trans,poly-cis-Undecaprenyl diphosphate => di-trans,poly-cis-Undecaprenyl phosphate. di-trans,poly-cis-Undecaprenyl diphosphate + H2O <=> di-trans,poly-cis-Undecaprenyl phosphate + Orthophosphate (R05627, EC 3.6.1.27). Catalysed by undecaprenyl-diphosphatase: H924_06940.
- UDP-N-acetyl-D-glucosamine + di-trans,poly-cis-Undecaprenyl phosphate => N-Acetyl-alpha-D-glucosaminyl-diphospho-ditrans,octacis-undecaprenol. UDP-N-acetyl-D-glucosamine + di-trans,poly-cis-Undecaprenyl phosphate <=> N-Acetyl-alpha-D-glucosaminyl-diphospho-ditrans,octacis-undecaprenol + UMP (R12859, EC 2.7.8.33). Catalysed by UDP-GlcNAc:undecaprenyl-phosphate/decaprenyl-phosphate GlcNAc-1-phosphate transferase: H924_05590.
